Organism: Melittangium boletus DSM 14713. Proteins placed by automatic annotation (unreviewed entries).

Other members. Genes: MEBOL_006757 (A0A250IQR5)

Pathway: osmoregulated periplasmic glucan (OPG) biosynthesis (glycan metabolism) in Melittangium boletus DSM 14713.
